Organism: Venatoribacter cucullus ASxL5, genome GCF_016132445.1 (Gammaproteobacteria); 3 of 5 orthologous groups of one pathway present.

- XapA, Purine nucleoside phosphorylase (COG0005; EC 2.4.2.1): GJQ55_RS08375 (WP_228344525.1, 248 aa)
- Apt, Adenine/guanine phosphoribosyltransferases (COG0503; EC 2.4.2.7): GJQ55_RS04715 (WP_228346356.1, 180 aa)
- HptA, Hypoxanthine-guanine phosphoribosyltransferase (COG0634; EC 2.4.2.8): GJQ55_RS07970 (WP_228344452.1, 187 aa)
Not found in this genome: DeoD (COG0813), Hpt1 (COG2236)

Pathway or system: Purine salvage.
